# Alanine, aspartate and glutamate metabolism - Spiribacter curvatus
KEGG pathway spiu00250
Organism: Spiribacter curvatus (Prokaryotes > Bacteria > other Gammaproteobacteria > Spiribacter)
Genes are placed on KEGG's reference pathway by orthology. The organism may not use every step.
Class: Metabolism > Amino acid metabolism

GABA (gamma-Aminobutyrate) shunt (module M00027, partly present):
(1) L-Glutamate => 4-Aminobutanoate. Reaction R00261. No gene is listed for this step.
(2) 4-Aminobutanoate <=> Succinate semialdehyde. 4-Aminobutanoate + 2-Oxoglutarate <=> Succinate semialdehyde + L-Glutamate (R01648, EC 2.6.1.19). Catalysed by 4-aminobutyrate aminotransferase: SPICUR_02475.
(3) Succinate semialdehyde => Succinate. Succinate semialdehyde + NAD+ + H2O <=> Succinate + NADH + H+ (R00713, EC 1.2.1.16). Catalysed by succinate-semialdehyde dehydrogenase / glutarate-semialdehyde dehydrogenase: SPICUR_02485. Alternatively: Succinate semialdehyde + NADP+ + H2O <=> Succinate + NADPH + H+ (R00714, EC 1.2.1.16, 1.2.1.79). Catalysed by succinate-semialdehyde dehydrogenase / glutarate-semialdehyde dehydrogenase: SPICUR_02485.

Further reactions:
  L-Glutamate <=> Ammonia + 2-Oxoglutarate. L-Glutamate + NAD+ + H2O <=> 2-Oxoglutarate + Ammonia + NADH + H+ (R00243, EC 1.4.1.2). Catalysed by glutamate dehydrogenase: SPICUR_00195.
  L-Glutamate <=> Ammonia + 2-Oxoglutarate. L-Glutamate + NADP+ + H2O <=> 2-Oxoglutarate + Ammonia + NADPH + H+ (R00248, EC 1.4.1.13). Catalysed by glutamate synthase (NADPH) large chain: SPICUR_01445; glutamate synthase (NADPH) small chain: SPICUR_01440.
  L-Glutamine + 2-Oxoglutarate => L-Glutamate. 2 L-Glutamate + NADP+ <=> L-Glutamine + 2-Oxoglutarate + NADPH + H+ (R00114, EC 1.4.1.13). Catalysed by glutamate synthase (NADPH) large chain: SPICUR_01445; glutamate synthase (NADPH) small chain: SPICUR_01440.
  L-Glutamate => L-Glutamine. ATP + L-Glutamate + Ammonia <=> ADP + Orthophosphate + L-Glutamine (R00253, EC 6.3.1.2). Catalysed by glutamine synthetase: glnA (SPICUR_00045).
  L-Glutamine => Ammonia + L-Glutamate. L-Glutamine + H2O <=> L-Glutamate + Ammonia (R00256, EC 6.3.5.5). Catalysed by carbamoyl-phosphate synthase large subunit: carB (SPICUR_03165); carbamoyl-phosphate synthase small subunit: SPICUR_03160.
  L-Glutamine => Carbamoyl phosphate. 2 ATP + L-Glutamine + HCO3- + H2O <=> 2 ADP + Orthophosphate + L-Glutamate + Carbamoyl phosphate (R00575, EC 6.3.5.5). Catalysed by carbamoyl-phosphate synthase large subunit: carB; carbamoyl-phosphate synthase small subunit: SPICUR_03160.
  L-Glutamine => D-Glucosamine 6-phosphate. L-Glutamine + D-Fructose 6-phosphate <=> L-Glutamate + D-Glucosamine 6-phosphate (R00768, EC 2.6.1.16). Catalysed by glutamine---fructose-6-phosphate transaminase (isomerizing): SPICUR_09475.
  L-Glutamine => 5-Phosphoribosylamine. 5-Phosphoribosylamine + Diphosphate + L-Glutamate <=> L-Glutamine + 5-Phospho-alpha-D-ribose 1-diphosphate + H2O (R01072, EC 2.4.2.14). Catalysed by amidophosphoribosyltransferase: SPICUR_07190.
  (S)-1-Pyrroline-5-carboxylate <=> L-Glutamate. (S)-1-Pyrroline-5-carboxylate + NAD+ + 2 H2O <=> L-Glutamate + NADH + H+ (R00707, EC 1.2.1.88). Catalysed by RHH-type transcriptional regulator, proline utilization regulon repressor / proline dehydrogenase / delta 1-pyrroline-5-carboxylate dehydrogenase: SPICUR_00905.
  (S)-1-Pyrroline-5-carboxylate <=> L-Glutamate. (S)-1-Pyrroline-5-carboxylate + NADP+ + 2 H2O <=> L-Glutamate + NADPH + H+ (R00708, EC 1.2.1.88). Catalysed by RHH-type transcriptional regulator, proline utilization regulon repressor / proline dehydrogenase / delta 1-pyrroline-5-carboxylate dehydrogenase: SPICUR_00905.
  L-Aspartate <=> Oxaloacetate. L-Aspartate + 2-Oxoglutarate <=> Oxaloacetate + L-Glutamate (R00355, EC 2.6.1.1). Catalysed by aspartate aminotransferase: SPICUR_03615.
  L-Aspartate => Oxaloacetate. L-Aspartate + H2O + Oxygen <=> Oxaloacetate + Ammonia + Hydrogen peroxide (R00357, EC 1.4.3.16). Catalysed by L-aspartate oxidase: SPICUR_03635.
  L-Asparagine => L-Aspartate. L-Asparagine + H2O <=> L-Aspartate + Ammonia (R00485, EC 3.5.1.1). Catalysed by L-asparaginase: SPICUR_05815.
  L-Aspartate <=> D-Aspartate (R00491, EC 5.1.1.13). Catalysed by aspartate racemase: SPICUR_05145.
  L-Aspartate => N6-(1,2-Dicarboxyethyl)-AMP. GTP + IMP + L-Aspartate <=> GDP + Orthophosphate + N6-(1,2-Dicarboxyethyl)-AMP (R01135, EC 6.3.4.4). Catalysed by adenylosuccinate synthase: SPICUR_02820.
  N6-(1,2-Dicarboxyethyl)-AMP => Fumarate. N6-(1,2-Dicarboxyethyl)-AMP <=> Fumarate + AMP (R01083, EC 4.3.2.2). Catalysed by adenylosuccinate lyase: SPICUR_04305.
  L-Aspartate => N-Carbamoyl-L-aspartate. Carbamoyl phosphate + L-Aspartate <=> Orthophosphate + N-Carbamoyl-L-aspartate (R01397, EC 2.1.3.2). Catalysed by aspartate carbamoyltransferase catalytic subunit: pyrB (SPICUR_01715).
  L-Aspartate => N-(L-Arginino)succinate. ATP + L-Citrulline + L-Aspartate <=> AMP + Diphosphate + N-(L-Arginino)succinate (R01954, EC 6.3.4.5). Catalysed by argininosuccinate synthase: SPICUR_02540.
  N-(L-Arginino)succinate => Fumarate. N-(L-Arginino)succinate <=> Fumarate + L-Arginine (R01086, EC 4.3.2.1). Catalysed by argininosuccinate lyase: SPICUR_00150.
